Organism: Shimazuella alba. Proteins placed by automatic annotation (unreviewed entries).

Sub-pathway: L-threonine from L-aspartate
Step 1 of 5: aspartate kinase (EC 2.7.2.4). Genes: GSM42_17410 (A0A6I4VX78), dapG (GSM42_14705, A0A6I4W2E1)
  L-aspartate + ATP = 4-phospho-L-aspartate + ADP [RHEA:23776]
Step 2 of 5: aspartate-semialdehyde dehydrogenase (EC 1.2.1.11). Genes: asd (GSM42_14700, A0A6I4VVB8)
  L-aspartate 4-semialdehyde + phosphate + NADP(+) = 4-phospho-L-aspartate + NADPH + H(+) [RHEA:24284]
Step 3 of 5: homoserine dehydrogenase (EC 1.1.1.3). Genes: GSM42_18985 (A0A6I4VYE2)
  L-homoserine + NADP(+) = L-aspartate 4-semialdehyde + NADPH + H(+) [RHEA:15761]
Step 4 of 5: homoserine kinase (EC 2.7.1.39). Genes: thrB (GSM42_18975, A0A6I4VV71)
  L-homoserine + ATP = O-phospho-L-homoserine + ADP + H(+) [RHEA:13985]
Step 5 of 5: threonine synthase (EC 4.2.3.1). Genes: GSM42_18980 (A0A6I4W0K0)
  O-phospho-L-homoserine + H2O = L-threonine + phosphate [RHEA:10840]

Pathway: L-threonine biosynthesis (amino-acid biosynthesis) in Shimazuella alba.
